Organism: Physcomitrium patens
Source: MapMan bin assignment (PLAZA 5.0)

Genes assigned to this bin (5):
LOC112280155, LOC112277886, LOC112280443, LOC112281799, LOC112290374

MapMan bin: Protein modification > phosphorylation > CAMK protein kinase superfamily > protein kinase (CRK)
Identifier: 18.4.5.5
Parent bin: Protein modification > phosphorylation > CAMK protein kinase superfamily
